Multi-process regulation > calcium-dependent signalling > calcium sensor (CaM)
Oryza sativa ssp. japonica, MapMan bin assignment (PLAZA 5.0)

Identifier: 27.7.1
Parent bin: Multi-process regulation > calcium-dependent signalling

Genes assigned to this bin (6):
LOC4332664 OsCam1-2 LOC4339172 LOC4326903 LOC4324384 LOC4327351
